AGORA2 Pseudomonas fragi NBRC 3458: Tryptophan metabolism
Organism: Pseudomonas fragi NBRC 3458
10 reactions and 16 genes.
Reactions are grouped by the subsystem they have in other AGORA2 strains.

1. Acetyl Coenzyme A C-Acetyltransferase (ACACT1r), EC 2.3.1.9
   2 Acetyl-CoA <-> Acetoacetyl-CoA + CoA  (cytoplasm)
   Genes: PFR01S_RS09725 or PFR01S_RS05595 or PFR01S_RS05530 or PFR01S_RS05615 or PFR01S_RS21885 or PFR01S_RS21695 or PFR01S_RS10490 or PFR01S_RS10420 or PFR01S_RS10490 or PFR01S_RS05615 or PFR01S_RS21695 or PFR01S_RS05595 or PFR01S_RS09725 or PFR01S_RS05530 or PFR01S_RS21885

2. anthranilate synthase (ANS), EC 4.1.3.27
   chorismate + L-glutamine -> anthranilate + L-glutamate + H+ + Pyruvate  (cytoplasm)
   Genes: PFR01S_RS02020 and PFR01S_RS02010

3. anthranilate phosphoribosyltransferase (ANPRT), EC 2.4.2.18
   anthranilate + 5-Phospho-alpha-D-ribose 1-diphosphate -> Diphosphate + N-(5-Phospho-D-ribosyl)anthranilate  (cytoplasm)
   Genes: PFR01S_RS02005

4. phosphoribosylanthranilate isomerase (PRAI), EC 5.3.1.24
   N-(5-Phospho-D-ribosyl)anthranilate <-> 1-(2-Carboxyphenylamino)-1-deoxy-D-ribulose 5-phosphate  (cytoplasm)
   Genes: PFR01S_RS05480

5. indole-3-glycerol-phosphate synthase (IGPS), EC 4.1.1.48
   1-(2-Carboxyphenylamino)-1-deoxy-D-ribulose 5-phosphate + H+ -> C-(3-Indolyl)-glycerol 3-phosphate + CO2 + H2O  (cytoplasm)
   Genes: PFR01S_RS02000

6. tryptophan synthase (indoleglycerol phosphate) (TRPS1), EC 4.2.1.20
   C-(3-Indolyl)-glycerol 3-phosphate + L-serine -> Glyceraldehyde 3-phosphate + H2O + L-tryptophan  (cytoplasm)
   Genes: PFR01S_RS08775 and PFR01S_RS08780

7. (1S,2R)-1-C-(indol-3-yl)glycerol 3-phosphate (TRPS3r), EC 4.2.1.20
   C-(3-Indolyl)-glycerol 3-phosphate <-> Glyceraldehyde 3-phosphate + Indole  (cytoplasm)
   Genes: PFR01S_RS08775 and PFR01S_RS08780

8. tryptophan synthase (indole) (TRPS2), EC 4.2.1.122, 4.2.1.20
   Indole + L-serine -> H2O + L-tryptophan  (cytoplasm)
   Genes: PFR01S_RS08780 and PFR01S_RS08775

9. Tryptophan 2-monooxygenase (L_TRPCOO), EC 1.13.12.3
   O2 + L-tryptophan -> CO2 + H2O + Indole-3-acetamide  (cytoplasm)
   Genes: PFR01S_RS21605

10. anthranilate synthase 2 (ANS2), EC 4.1.3.27
   chorismate + Ammonium -> anthranilate + H2O + H+ + Pyruvate  (cytoplasm)
   Genes: PFR01S_RS02020 and PFR01S_RS02010